Organism: Marchantia polymorpha
Source: MapMan bin assignment (PLAZA 5.0)

Cysteine desulfurase (1):
Mapoly0184s0007

Scaffold protein (1):
Mapoly0158s0005

Frataxin (1):
Mapoly0009s0241

Factor (1):
Mapoly0030s0074

Adrenodoxin (1):
Mapoly0046s0056

Adrenodoxin oxidoreductase (1):
Mapoly0125s0046

MapMan bin: Coenzyme metabolism > iron-sulfur cluster assembly machinery > mitochondrial ISC system > assembly phase
Identifier: 7.11.2.1
Parent bin: Coenzyme metabolism > iron-sulfur cluster assembly machinery > mitochondrial ISC system
Child terms with annotated genes: Coenzyme metabolism > iron-sulfur cluster assembly machinery > mitochondrial ISC system > assembly phase > cysteine desulfurase (NFS1) (1); Coenzyme metabolism > iron-sulfur cluster assembly machinery > mitochondrial ISC system > assembly phase > scaffold protein (ISU) (1); Coenzyme metabolism > iron-sulfur cluster assembly machinery > mitochondrial ISC system > assembly phase > frataxin (1); Coenzyme metabolism > iron-sulfur cluster assembly machinery > mitochondrial ISC system > assembly phase > assembly factor (ISD11) (1); Coenzyme metabolism > iron-sulfur cluster assembly machinery > mitochondrial ISC system > assembly phase > adrenodoxin (1); Coenzyme metabolism > iron-sulfur cluster assembly machinery > mitochondrial ISC system > assembly phase > adrenodoxin oxidoreductase (1)
